One subsystem of EMBL GEMs Verrucosispora maris AB 18 032, a genome-scale metabolic model of Verrucosispora maris AB 18 032: 52 reactions and 4 genes.
The model file names no subsystems; reactions are grouped by the subsystem or pathway that their identifiers have in BiGG, VMH, KEGG or MetaCyc, so a group may be only a fragment of its pathway.

1. Agmatine transport via diffusion (extracellular to periplasm)
   Agmatine [extracellular space] <-> Agmatine [periplasm]

2. AMP transport via diffusion (extracellular to periplasm)
   AMP [extracellular space] <-> AMP [periplasm]

3. L-ascorbate transport via diffusion (extracellular to periplasm)
   L-Ascorbate [extracellular space] <-> L-Ascorbate [periplasm]

4. Arsenite transport via diffusion (extracellular to periplasm)
   Arsenite [extracellular space] <-> Arsenite [periplasm]

5. Butanesulfonate transport via diffusion (extracellular to periplasm)
   Butanesulfonate [extracellular space] <-> Butanesulfonate [periplasm]

6. Calcium (Ca+2) transport via diffusion (extracellular to periplasm), EC 3.6.3.8
   Calcium [extracellular space] <-> Calcium [periplasm]

7. Cadmium (Cd+2) transport via diffusion (extracellular to periplasm)
   Cadmium [extracellular space] <-> Cadmium [periplasm]

8. L-Cysteinylglycine transport via diffusion (extracellular to periplasm)
   Cys-Gly [extracellular space] <-> Cys-Gly [periplasm]

9. Cellobiose transport transport via diffusion extracellular to periplasm
   Cellobiose [extracellular space] <-> Cellobiose [periplasm]
   Genes: WP_013735342.1 or WP_043722795.1

10. Cellobiose transport via permease
   Cellobiose [periplasm] -> Cellobiose [cytosol]

11. CMP transport via diffusion (extracellular to periplasm)
   CMP [extracellular space] <-> CMP [periplasm]

12. Cobalt (Co+2) transport via diffusion (extracellular to periplasm)
   Co2+ [extracellular space] <-> Co2+ [periplasm]

13. Cytidine transport via diffusion (extracellular to periplasm)
   Cytidine [extracellular space] <-> Cytidine [periplasm]

14. D-Alanine transport via diffusion (extracellular to periplasm)
   D-Alanine [extracellular space] <-> D-Alanine [periplasm]

15. DAMP transport via diffusion (extracellular to periplasm)
   DAMP [extracellular space] <-> DAMP [periplasm]

16. D-arabinose transport via diffusion (extracellular to periplasm)
   D Arabinose [extracellular space] <-> D Arabinose [periplasm]
   Genes: WP_013735342.1 or WP_043722795.1

17. Decanoate transport via diffusion (extracellular to periplasm)
   Decanoate (n-C10:0) [extracellular space] <-> Decanoate (n-C10:0) [periplasm]

18. DCMP transport via diffusion (extracellular to periplasm)
   DCMP [extracellular space] <-> DCMP [periplasm]

19. DGMP transport via diffusion (extracellular to periplasm)
   DGMP [extracellular space] <-> DGMP [periplasm]

20. D-lactate transport via diffusion (extracellular to periplasm)
   D-Lactate [extracellular space] <-> D-Lactate [periplasm]

21. DTMP transport via diffusion (extracellular to periplasm)
   DTMP [extracellular space] <-> DTMP [periplasm]

22. Ethanesulfonate transport via diffusion (extracellular to periplasm)
   Ethanesulfonate [extracellular space] <-> Ethanesulfonate [periplasm]

23. Iron (II) transport via diffusion (extracellular to periplasm)
   Fe2+ [extracellular space] <-> Fe2+ [periplasm]

24. H2O transport via diffusion (extracellular to periplasm)
   H2O [extracellular space] <-> H2O [periplasm]
   Genes: WP_050814544.1 (can also be spontaneous)

25. L-isoleucine transport via diffusion (extracellular to periplasm)
   L-Isoleucine [extracellular space] <-> L-Isoleucine [periplasm]

26. IMP transport via diffusion (extracellular to periplasm)
   IMP [extracellular space] <-> IMP [periplasm]

27. Isethionate transport via diffusion (extracellular to periplasm)
   Isethionic acid [extracellular space] <-> Isethionic acid [periplasm]

28. L-leucine transport via diffusion (extracellular to periplasm)
   L-Leucine [extracellular space] <-> L-Leucine [periplasm]

29. L-lactate transport via diffusion (extracellular to periplasm)
   L-Lactate [extracellular space] <-> L-Lactate [periplasm]

30. Magnesium (Mg+2) transport via diffusion (extracellular to periplasm)
   Magnesium [extracellular space] <-> Magnesium [periplasm]

31. Manganese (Mn+2) transport via diffusion (extracellular to periplasm)
   Mn2+ [extracellular space] <-> Mn2+ [periplasm]

32. Methanesulfonate transport via diffusion (extracellular to periplasm)
   Methanesulfonate [extracellular space] <-> Methanesulfonate [periplasm]

33. Ammonia transport via diffusion (extracellular to periplasm)
   Ammonium [extracellular space] <-> Ammonium [periplasm]
   Genes: none (spontaneous)

34. Nitric oxide transport via diffusion (extracellular to periplasm)
   Nitric oxide [extracellular space] <-> Nitric oxide [periplasm]

35. Octanoate transport via diffusion (extracellular to periplasm)
   Octanoate (n-C8:0) [extracellular space] <-> Octanoate (n-C8:0) [periplasm]

36. Propionate transport via diffusion
   Propionate (n-C3:0) [extracellular space] <-> Propionate (n-C3:0) [periplasm]

37. L-Prolinylglycine transport via diffusion (extracellular to periplasm)
   L-Prolinylglycine [extracellular space] <-> L-Prolinylglycine [periplasm]

38. Ribose transport via diffusion (extracellular to periplasm)
   D-Ribose [extracellular space] <-> D-Ribose [periplasm]

39. Salicin transport transport via diffusion extracellular to periplasm
   Salicin [extracellular space] <-> Salicin [periplasm]
   Genes: WP_013735342.1 or WP_043722795.1

40. Sulfate transport via diffusion (extracellular to periplasm)
   Sulfate [extracellular space] <-> Sulfate [periplasm]

41. Sulfoaceate transport via diffusion (extracellular to periplasm)
   Sulfoacetate [extracellular space] <-> Sulfoacetate [periplasm]

42. D-tartrate transport via diffusion (extracellular to periplasm)
   D-tartrate [extracellular space] <-> D-tartrate [periplasm]

43. Taurine transport via diffusion (extracellular to periplasm)
   Taurine [extracellular space] <-> Taurine [periplasm]

44. Tetrathionate transport via diffusion extracellular to periplasm
   Tetrathionate [extracellular space] <-> Tetrathionate [periplasm]
   Genes: WP_043722795.1

45. L-threonine transport via diffusion (extracellular to periplasm)
   L-Threonine [extracellular space] <-> L-Threonine [periplasm]

46. Thiosulfate transport via diffusion (extracellular to periplasm)
   Thiosulfate [extracellular space] <-> Thiosulfate [periplasm]

47. UMP transport via diffusion (extracellular to periplasm)
   UMP [extracellular space] <-> UMP [periplasm]

48. Uracil transport via diffusion (extracellular to periplasm)
   Uracil [extracellular space] <-> Uracil [periplasm]

49. Urea transport via diffusion (extracellular to periplasm)
   Urea [extracellular space] <-> Urea [periplasm]
   Genes: WP_013732468.1

50. L-valine transport via diffusion (extracellular to periplasm)
   L-Valine [extracellular space] <-> L-Valine [periplasm]

51. XMP transport via diffusion (extracellular to periplasm)
   Xanthosine 5'-phosphate [extracellular space] <-> Xanthosine 5'-phosphate [periplasm]

52. Xanthosine transport via diffusion (extracellular to periplasm)
   Xanthosine [extracellular space] <-> Xanthosine [periplasm]

Genes: WP_013735342.1, WP_043722795.1, WP_050814544.1, WP_013732468.1

Subsystem: Transport, Outer Membrane Porin